Glycosylphosphatidylinositol-anchor biosynthesis in Caenorhabditis briggsae

Class: Glycolipid biosynthesis. Proteins placed by automatic annotation (unreviewed entries).

Other members. Genes: pigg-1 (CBG00550, A8WNM0), pigm-1 (CBG02919, A8WT80), pigs-1 (CBG03410, A8WUZ8), pign-1 (CBG04200, A8WWE7), pigk-1 (CBG06010, A8X142), nprl-2 (CBG05911, A8X1C9), pigl-1 (CBG07954, A8X5G2), pigu-1 (CBG08253, A8X654), pigv-1 (CBG12553, A8XG10), pigo-1 (CBG20246, A8XXE8), pigc-1 (CBG21692, A8Y0Q5)
